Protoporphyrin-IX biosynthesis in Legionella hackeliae

Class: Porphyrin-containing compound metabolism. Proteins placed by automatic annotation (unreviewed entries).

Sub-pathway: 5-aminolevulinate from L-glutamyl-tRNA(Glu)
Step 1 of 2: glutamyl-tRNA reductase (EC 1.2.1.70). Genes: hemA (LHA_0821, A0A0A8US24)
  (S)-4-amino-5-oxopentanoate + tRNA(Glu) + NADP(+) = L-glutamyl-tRNA(Glu) + NADPH + H(+) [RHEA:12344]
Step 2 of 2: glutamate-1-semialdehyde 2,1-aminomutase (EC 5.4.3.8). Genes: hemL (LHA_1601, A0A0A8UT37)
  (S)-4-amino-5-oxopentanoate = 5-aminolevulinate [RHEA:14265]

Sub-pathway: coproporphyrinogen-III from 5-aminolevulinate
Step 1 of 4: porphobilinogen synthase (EC 4.2.1.24). Genes: hemB (LHA_2282, A0A0A8UW37)
  2 5-aminolevulinate = porphobilinogen + 2 H2O + H(+) [RHEA:24064]
Step 2 of 4: hydroxymethylbilane synthase (EC 2.5.1.61). Genes: hemC (LHA_2770, A0A0A8USC1)
  4 porphobilinogen + H2O = hydroxymethylbilane + 4 NH4(+) [RHEA:13185]
Step 3 of 4: uroporphyrinogen-III synthase (EC 4.2.1.75). Genes: hemD (LHA_2771, A0A0A8UW64)
  hydroxymethylbilane = uroporphyrinogen III + H2O [RHEA:18965]
Step 4 of 4: uroporphyrinogen decarboxylase (EC 4.1.1.37). Genes: hemE (LHA_0667, A0A0A8ULK6)
  uroporphyrinogen III + 4 H(+) = coproporphyrinogen III + 4 CO2 [RHEA:19865]

Sub-pathway: protoporphyrinogen-IX from coproporphyrinogen-III (O2 route)
Step 1 of 1: coproporphyrinogen oxidase (EC 1.3.3.3). Genes: hemF (LHA_2039, A0A0A8UQE6)
  coproporphyrinogen III + O2 + 2 H(+) = protoporphyrinogen IX + 2 CO2 + 2 H2O [RHEA:18257]

Sub-pathway: protoporphyrin-IX from protoporphyrinogen-IX
Step 1 of 1. Genes: LHA_1599 (A0A0A8UV63)
  protoporphyrinogen IX + 3 A = protoporphyrin IX + 3 AH2 [RHEA:62000]
